MapMan bin: RNA processing > RNA chaperone activities > RNA chaperone (RZ1)
Species: Phyllostachys edulis
Database: MapMan bin assignment (PLAZA 5.0)
Identifier: 16.7.2
Parent bin: RNA processing > RNA chaperone activities

Genes assigned to this bin (3):
- PH02Gene15685
- PH02Gene32366
- PH02Gene32990
